Pathway: Exopolysaccharide biosynthesis - Streptomyces argyrophylli
KEGG pathway sarg00543
Organism: Streptomyces argyrophylli (Prokaryotes > Bacteria > Actinomycetota > Streptomyces)
Derived from the reference map by orthology, which does not show that the pathway is active here.
Class: Metabolism > Glycan biosynthesis and metabolism

[Genes]
- HKX69_10935: undecaprenyl/decaprenyl-phosphate alpha-N-acetylglucosaminyl 1-phosphate transferase [K02851; EC 2.7.8.33, 2.7.8.35]
- HKX69_16315: undecaprenyl/decaprenyl-phosphate alpha-N-acetylglucosaminyl 1-phosphate transferase [K02851; EC 2.7.8.33, 2.7.8.35]
